Organism: Zasmidium cellare ATCC 36951. Proteins placed by automatic annotation (unreviewed entries).

Member: succinate-semialdehyde dehydrogenase (NAD(+)) (EC 1.2.1.24); succinate-semialdehyde dehydrogenase [NAD(P)(+)] (EC 1.2.1.16); succinate-semialdehyde dehydrogenase (NADP(+)) (EC 1.2.1.79). Genes: M409DRAFT_30297 (A0A6A6BZF1)
  succinate semialdehyde + NAD(+) + H2O = succinate + NADH + 2 H(+) [RHEA:13217]
  succinate semialdehyde + NADP(+) + H2O = succinate + NADPH + 2 H(+) [RHEA:13213]

Pathway: 4-aminobutanoate degradation (amino-acid degradation) in Zasmidium cellare ATCC 36951.
